# Lipid metabolism > sphingolipid biosynthesis > serine C-palmitoyltransferase complex > catalytic subunit LCB2

Organism: Lactuca sativa
Source: MapMan bin assignment (PLAZA 5.0)

Genes assigned to this bin (1):
- Lsat_1_v5_gn_5_10500

Identifier: 5.4.1.2
Parent bin: Lipid metabolism > sphingolipid biosynthesis > serine C-palmitoyltransferase complex
